# Cellular respiration > glycolysis > cytosolic glycolysis > phosphoglycerate mutase

Organism: Anthoceros agrestis
Source: MapMan bin assignment (PLAZA 5.0)

Genes assigned to this bin (2):
- AagrBONN_evm.TU.Sc2ySwM_228.4246
- AagrBONN_evm.TU.Sc2ySwM_368.1067

Identifier: 2.1.1.6
Parent bin: Cellular respiration > glycolysis > cytosolic glycolysis
